Pathway: Folate transport and metabolism - Candidatus Nanosynbacter featherlites
KEGG pathway nft04981
Organism: Candidatus Nanosynbacter featherlites (Prokaryotes > Bacteria > Bacteria incertae sedis > Nanosynbacter)
Genes are placed on KEGG's reference pathway by orthology. The organism may not use every step.
Only part of this genome's gene assignments is listed here.
Class: Organismal Systems > Digestive system

Genes:
- FBF37_02130: thymidylate synthase [K00560; EC 2.1.1.45]
